Organism: Carpinus fangiana
Source: MapMan bin assignment (PLAZA 5.0)

SWI-B complexes (3):
Cfa003700, Cfa012293, Cfa004619

Plastid nucleoid-associated activities (2):
Cfa001770, Cfa009208

MapMan bin: Chromatin organisation > organelle machinery
Identifier: 12.6
Parent bin: Chromatin organisation
Child terms with annotated genes: Chromatin organisation > organelle machinery > SWI-B chromatin-remodeling complexes (3); Chromatin organisation > organelle machinery > plastid nucleoid-associated activities (2)
